Organism: Bradyrhizobium ivorense. Proteins placed by automatic annotation (unreviewed entries).

Sub-pathway: L-glutamate 5-semialdehyde from L-glutamate
Step 1 of 2: glutamate 5-kinase (EC 2.7.2.11). Genes: proB (CI1B_04700, A0A508STP1)
  L-glutamate + ATP = L-glutamyl 5-phosphate + ADP [RHEA:14877]
Step 2 of 2: glutamate-5-semialdehyde dehydrogenase (EC 1.2.1.41). Genes: proA_2 (CI1B_04710, A0A508SUF4)
  L-glutamate 5-semialdehyde + phosphate + NADP(+) = L-glutamyl 5-phosphate + NADPH + H(+) [RHEA:19541]

Sub-pathway: L-proline from L-glutamate 5-semialdehyde
Step 1 of 1: pyrroline-5-carboxylate reductase (EC 1.5.1.2). Genes: proC_1 (CI1B_24890, A0A508T5D0)
  L-proline + NADP(+) = (S)-1-pyrroline-5-carboxylate + NADPH + 2 H(+) [RHEA:14109]
  L-proline + NAD(+) = (S)-1-pyrroline-5-carboxylate + NADH + 2 H(+) [RHEA:14105]

Pathway: L-proline biosynthesis (amino-acid biosynthesis) in Bradyrhizobium ivorense.
